Redox homeostasis > thiol-based redox regulation
Arabidopsis thaliana, MapMan bin assignment (MapMan store resource 532)

Identifier: 10.4
Parent bin: Redox homeostasis
Child terms with annotated genes: Redox homeostasis > thiol-based redox regulation > thioredoxin reductase activities (6); Redox homeostasis > thiol-based redox regulation > peroxiredoxin activities (10); Redox homeostasis > thiol-based redox regulation > thioredoxin activities (30); Redox homeostasis > thiol-based redox regulation > methionine sulfoxide reductase activities (14)

Redox homeostasis > thiol-based redox regulation > thioredoxin reductase activities (6):
- FTRA2 (ferredoxin/thioredoxin reductase subunit A (variable subunit) 2)
- NTRB (NADPH-dependent thioredoxin reductase B)
- NTRC (NADPH-dependent thioredoxin reductase C)
- NTRA (NADPH-dependent thioredoxin reductase A)
- FTRA1 (ferredoxin/thioredoxin reductase subunit A (variable subunit) 1)
- AT2G04700 (ferredoxin thioredoxin reductase catalytic beta chain family protein)

Redox homeostasis > thiol-based redox regulation > peroxiredoxin activities (10):
- PRXIIF (peroxiredoxin IIF)
- TPX1 (thioredoxin-dependent peroxidase 1)
- AT1G60740 (Thioredoxin superfamily protein)
- TPX2
- AT3G52960 (Thioredoxin superfamily protein)
- AT1G65990 (type 2 peroxiredoxin-related / thiol specific antioxidant / mal allergen family protein)
- PRXQ (Thioredoxin superfamily protein)
- 2-Cys Prx B (2-cysteine peroxiredoxin B)
- PER1 (1-cysteine peroxiredoxin 1)
- AT3G11630 (Thioredoxin superfamily protein)

Redox homeostasis > thiol-based redox regulation > thioredoxin activities (30):
- ACHT1 (atypical CYS HIS rich thioredoxin 1)
- ACHT2 (atypical CYS HIS rich thioredoxin 2)
- ACHT3 (atypical CYS HIS rich thioredoxin 3)
- ACHT4 (atypical CYS HIS rich thioredoxin 4)
- ACHT5 (atypical CYS HIS rich thioredoxin 5)
- AT1G60420 (DC1 domain-containing protein)
- AT3G56420 (Thioredoxin superfamily protein)
- AT4G31240 (protein kinase C-like zinc finger protein)
- ATTRX4 (Thioredoxin superfamily protein)
- CDSP32 (chloroplastic drought-induced stress protein of 32 kD)
- CXXS1 (C-terminal cysteine residue is changed to a serine 1)
- CXXS2 (C-terminal cysteine residue is changed to a serine 2)
- TDX (tetraticopeptide domain-containing thioredoxin)
- TH7 (thioredoxin H-type 7)
- TH8 (thioredoxin H-type 8)
- TH9 (thioredoxin H-type 9)
- THX (thioredoxin X)
- TO1 (thioredoxin O1)
- TO2 (thioredoxin O2)
- TRX z (Thioredoxin z)
- TRX1 (thioredoxin H-type 1)
- TRX2 (thioredoxin 2)
- TRX3 (thioredoxin 3)
- TRX5 (thioredoxin H-type 5)
- TRXF1 (thioredoxin F-type 1)
- TRXF2 (thioredoxin F2)
- TY1 (thioredoxin Y1)
- ty2 (thioredoxin Y2)
- WCRKC1 (WCRKC thioredoxin 1)
- WCRKC2 (WCRKC thioredoxin 2)

Redox homeostasis > thiol-based redox regulation > methionine sulfoxide reductase activities (14):
MSRA5, MSRB1, MSRB2, MSRB3, MSRB4, MSRB5, MSRB6, MSRB7, MSRB8, MSRB9, PMSR1, PMSR2, PMSR3, PMSR4
